16S rRNA modification in Beijerinckia indica sub indica ATCC 9039

Genome GCF_000019845.1 (Alphaproteobacteria); 11 of 16 orthologous groups present.

- RsmA, 16S rRNA A1518 and A1519 N6-dimethyltransferase RsmA/KsgA/DIM1 (COG0030; EC 2.1.1.182): BIND_RS03365 (WP_041777903.1, 292 aa)
  adenosine(1518)/adenosine(1519) in 16S rRNA + 4 S-adenosyl-L-methionine = N(6)-dimethyladenosine(1518)/N(6)-dimethyladenosine(1519) in 16S rRNA + 4 S-adenosyl-L-homocysteine + 4 H(+)
- RsmB, 16S rRNA C967 or C1407 C5-methylase, RsmB/RsmF family (COG0144; EC 2.1.1.176): BIND_RS09725 (WP_012384902.1, 430 aa), BIND_RS10455 (WP_012385048.1, 463 aa)
  cytidine(967) in 16S rRNA + S-adenosyl-L-methionine = 5-methylcytidine(967) in 16S rRNA + S-adenosyl-L-homocysteine + H(+)
- RsmD, 16S rRNA G966 N2-methylase RsmD (COG0742; EC 2.1.1.171): BIND_RS12005 (WP_012385342.1, 190 aa)
  guanosine(966) in 16S rRNA + S-adenosyl-L-methionine = N(2)-methylguanosine(966) in 16S rRNA + S-adenosyl-L-homocysteine + H(+)
- RsmE, 16S rRNA U1498 N3-methylase RsmE (COG1385; EC 2.1.1.193): BIND_RS11370 (WP_012385221.1, 250 aa)
  uridine(1498) in 16S rRNA + S-adenosyl-L-methionine = N(3)-methyluridine(1498) in 16S rRNA + S-adenosyl-L-homocysteine + H(+)
- RsmG, 16S rRNA G527 N7-methylase RsmG (COG0357; EC 2.1.1.170): BIND_RS06525 (WP_012384284.1, 221 aa)
  guanosine(527) in 16S rRNA + S-adenosyl-L-methionine = N(7)-methylguanosine(527) in 16S rRNA + S-adenosyl-L-homocysteine
- RmsH, 16S rRNA C1402 N4-methylase RsmH (COG0275; EC 2.1.1.199): BIND_RS03515 (WP_012383692.1, 355 aa)
  cytidine(1402) in 16S rRNA + S-adenosyl-L-methionine = N(4)-methylcytidine(1402) in 16S rRNA + S-adenosyl-L-homocysteine + H(+)
- RsmI, 16S rRNA C1402 (ribose-2'-O) methylase RsmI (COG0313; EC 2.1.1.198): BIND_RS17775 (WP_012386402.1, 306 aa)
  cytidine(1402) in 16S rRNA + S-adenosyl-L-methionine = 2'-O-methylcytidine(1402) in 16S rRNA + S-adenosyl-L-homocysteine + H(+)
- RimM, 16S rRNA maturation factor RimM (COG0806): BIND_RS17010 (WP_041778202.1, 192 aa)
- RsuA, 16S rRNA U516 or 23S rRNA U2605 pseudouridylate synthase RsuA (COG1187; EC 5.4.99.19): BIND_RS11995 (WP_280110012.1, 437 aa)
  uridine(516) in 16S rRNA = pseudouridine(516) in 16S rRNA
- YbeY, 16S rRNA maturation RNase YbeY (COG0319): BIND_RS05370 (WP_012384057.1, 205 aa)
- RlmE, 16S rRNA U1369 methylase RlmE/FtsJ (COG0293): BIND_RS09750 (WP_012384907.1, 234 aa)
Not found in this genome: RsmC (COG2813), IMP4 (COG2136), Nop10 (COG2260), Tsr3 (COG2042), GAR1 (COG3277)
